RNA polymerase - Klebsiella michiganensis E718
KEGG pathway koe03020
Organism: Klebsiella michiganensis E718 (Prokaryotes > Bacteria > Enterobacteria > Klebsiella)
Derived from the reference map by orthology, which does not show that the pathway is active here.
Class: Genetic Information Processing > Transcription

## Genes
- A225_0241: DNA-directed RNA polymerase beta subunit [K03043; EC 2.7.7.6]
- A225_0242: DNA-directed RNA polymerase beta' subunit [K03046; EC 2.7.7.6]
- A225_5312: DNA-directed RNA polymerase alpha subunit [K03040; EC 2.7.7.6]
- A225_5671: DNA-directed RNA polymerase omega subunit [K03060; EC 2.7.7.6]
